# Folate biosynthesis - Cryobacterium arcticum
KEGG pathway cart00790
Organism: Cryobacterium arcticum (Prokaryotes > Bacteria > Actinomycetota > Cryobacterium)
The steps and any description are KEGG's general ones. This genome's genes are matched to them by orthology.
Class: Metabolism > Metabolism of cofactors and vitamins

Tetrahydrofolate biosynthesis, GTP => THF (module M00126, partly present):
Step 1: GTP => Formamidopyrimidine nucleoside triphosphate. GTP + H2O <=> Formamidopyrimidine nucleoside triphosphate (R00428, EC 3.5.4.16). Catalysed by GTP cyclohydrolase IA: PA27867_3147.
Step 2: Formamidopyrimidine nucleoside triphosphate => 2,5-Diaminopyrimidine nucleoside triphosphate. Formamidopyrimidine nucleoside triphosphate + H2O <=> 2,5-Diaminopyrimidine nucleoside triphosphate + Formate (R05046, EC 3.5.4.16). Catalysed by GTP cyclohydrolase IA: PA27867_3147.
Step 3: 2,5-Diaminopyrimidine nucleoside triphosphate <=> 2,5-Diamino-6-(5'-triphosphoryl-3',4'-trihydroxy-2'-oxopentyl)-amino-4-oxopyrimidine (R05048, EC 3.5.4.16). Catalysed by GTP cyclohydrolase IA: PA27867_3147.
Step 4: 2,5-Diamino-6-(5'-triphosphoryl-3',4'-trihydroxy-2'-oxopentyl)-amino-4-oxopyrimidine => 7,8-Dihydroneopterin 3'-triphosphate. 7,8-Dihydroneopterin 3'-triphosphate + H2O <=> 2,5-Diamino-6-(5'-triphosphoryl-3',4'-trihydroxy-2'-oxopentyl)-amino-4-oxopyrimidine (R04639, EC 3.5.4.16). Catalysed by GTP cyclohydrolase IA: PA27867_3147.
Step 5: 7,8-Dihydroneopterin 3'-triphosphate => Dihydroneopterin phosphate. Reaction R04638. No gene is listed for this step.
Step 6: Dihydroneopterin phosphate => 7,8-Dihydroneopterin. Reaction R04621. No gene is listed for this step.
  Alternative to steps 5-6: 7,8-Dihydroneopterin 3'-triphosphate => 7,8-Dihydroneopterin. 7,8-Dihydroneopterin 3'-triphosphate + 3 H2O <=> 7,8-Dihydroneopterin + 3 Orthophosphate (R04620, EC 3.1.3.1). Catalysed by alkaline phosphatase: PA27867_0952.
Step 7: 7,8-Dihydroneopterin => 6-(Hydroxymethyl)-7,8-dihydropterin. Reaction R03504. No gene is listed for this step.
Step 8: 6-(Hydroxymethyl)-7,8-dihydropterin => 6-Hydroxymethyl-7,8-dihydropterin diphosphate. Reaction R03503. No gene is listed for this step.
Step 9: From the product of step 7: 6-(Hydroxymethyl)-7,8-dihydropterin => Dihydropteroate. 6-(Hydroxymethyl)-7,8-dihydropterin + 4-Aminobenzoate <=> Dihydropteroate + H2O (R03066, EC 2.5.1.15). Catalysed by dihydropteroate synthase: PA27867_3146.
Step 10: From the product of step 8: 6-Hydroxymethyl-7,8-dihydropterin diphosphate => Dihydropteroate. 6-Hydroxymethyl-7,8-dihydropterin diphosphate + 4-Aminobenzoate <=> Diphosphate + Dihydropteroate (R03067, EC 2.5.1.15). Catalysed by dihydropteroate synthase: PA27867_3146.
Step 11: Dihydropteroate => Dihydrofolate. ATP + Dihydropteroate + L-Glutamate <=> ADP + Orthophosphate + Dihydrofolate (R02237, EC 6.3.2.12, 6.3.2.17). Catalysed by dihydrofolate synthase / folylpolyglutamate synthase: PA27867_1957.
Step 12: Dihydrofolate <=> Tetrahydrofolate. Tetrahydrofolate + NAD+ <=> Dihydrofolate + NADH + H+ (R00936, EC 1.5.1.3). Catalysed by dihydrofolate reductase: PA27867_1398. Alternatively: Tetrahydrofolate + NADP+ <=> Dihydrofolate + NADPH + H+ (R00939, EC 1.5.1.3). Catalysed by dihydrofolate reductase: PA27867_1398.

Molybdenum cofactor biosynthesis, GTP => molybdenum cofactor (module M00880, partly present):
Step 1: GTP => (8S)-3',8-Cyclo-7,8-dihydroguanosine 5'-triphosphate. GTP + S-Adenosyl-L-methionine + Reduced acceptor <=> (8S)-3',8-Cyclo-7,8-dihydroguanosine 5'-triphosphate + 5'-Deoxyadenosine + L-Methionine + Acceptor (R09394, EC 4.1.99.22). Catalysed by GTP 3',8-cyclase: PA27867_2173, PA27867_3308.
Step 2: (8S)-3',8-Cyclo-7,8-dihydroguanosine 5'-triphosphate => Precursor Z. (8S)-3',8-Cyclo-7,8-dihydroguanosine 5'-triphosphate + H2O <=> Precursor Z + Diphosphate (R11372, EC 4.6.1.17). Catalysed by cyclic pyranopterin monophosphate synthase: PA27867_1481.
Step 3: Precursor Z => Molybdopterin. Precursor Z + 2 Thiocarboxy-[sulfur-carrier protein] <=> Molybdopterin + 2 Sulfur-carrier protein (R09395, EC 2.8.1.12). Catalysed by molybdopterin synthase catalytic subunit: PA27867_1479.
Step 4: Molybdopterin => Adenylated molybdopterin. Reaction R09726. No gene is listed for this step.
Step 5: Adenylated molybdopterin => Molybdoenzyme molybdenum cofactor. Adenylated molybdopterin + Molybdate <=> Molybdoenzyme molybdenum cofactor + AMP + H2O (R09735, EC 2.10.1.1). Catalysed by molybdopterin molybdotransferase: PA27867_1094, PA27867_1482.

Further reactions:
  GTP => 2,5-Diamino-6-(5-phospho-D-ribosylamino)pyrimidin-4(3H)-one. GTP + 4 H2O <=> Formate + 2,5-Diamino-6-(5-phospho-D-ribosylamino)pyrimidin-4(3H)-one + 2 Orthophosphate (R00425, EC 3.5.4.25). Catalysed by 3,4-dihydroxy 2-butanone 4-phosphate synthase / GTP cyclohydrolase II: PA27867_0574.
  Dihydrofolate <=> Folate. Dihydrofolate + NAD+ <=> Folate + NADH + H+ (R02235, EC 1.5.1.3). Catalysed by dihydrofolate reductase: PA27867_1398.
  Folate => Tetrahydrofolate. Tetrahydrofolate + 2 NAD+ <=> Folate + 2 NADH + 2 H+ (R00937, EC 1.5.1.3). Catalysed by dihydrofolate reductase: PA27867_1398.
  Tetrahydrofolate <=> THF-L-glutamate. ATP + Tetrahydrofolate + L-Glutamate <=> ADP + Orthophosphate + THF-L-glutamate (R00942, EC 6.3.2.17). Catalysed by dihydrofolate synthase / folylpolyglutamate synthase: PA27867_1957.
  Folate => Tetrahydrofolate. Tetrahydrofolate + 2 NADP+ <=> Folate + 2 NADPH + 2 H+ (R00940, EC 1.5.1.3). Catalysed by dihydrofolate reductase: PA27867_1398.
  Dihydrofolate <=> Folate. Dihydrofolate + NADP+ <=> Folate + NADPH + H+ (R02236, EC 1.5.1.3). Catalysed by dihydrofolate reductase: PA27867_1398.
  4a-Hydroxytetrahydrobiopterin => Dihydrobiopterin. 4a-Hydroxytetrahydrobiopterin <=> Dihydrobiopterin + H2O (R04734, EC 4.2.1.96). Catalysed by 4a-hydroxytetrahydrobiopterin dehydratase: PA27867_1125.
  7,8-Dihydrobiopterin => Tetrahydrobiopterin. Tetrahydrobiopterin + NADP+ <=> 7,8-Dihydrobiopterin + NADPH + H+ (R11765, EC 1.5.1.3). Catalysed by dihydrofolate reductase: PA27867_1398.
  Chorismate => 4-Amino-4-deoxychorismate. Chorismate + L-Glutamine <=> 4-Amino-4-deoxychorismate + L-Glutamate (R01716, EC 2.6.1.85). Catalysed by para-aminobenzoate synthetase component II: PA27867_0017; para-aminobenzoate synthetase component I: PA27867_1613.
  4-Amino-4-deoxychorismate => 4-Aminobenzoate. 4-Amino-4-deoxychorismate <=> 4-Aminobenzoate + Pyruvate (R05553, EC 4.1.3.38). Catalysed by 4-amino-4-deoxychorismate lyase: PA27867_2827.
  THF-polyglutamate <=> THF-polyglutamate. ATP + THF-polyglutamate(n) + L-Glutamate <=> ADP + Orthophosphate + THF-polyglutamate(n+1) (R04241, EC 6.3.2.17). Catalysed by dihydrofolate synthase / folylpolyglutamate synthase: PA27867_1957.
